CMP-3-deoxy-D-manno-octulosonate biosynthesis in Roseitalea porphyridii
Subsystem of Roseitalea-porphyridii (paromita98/RECONSTRUCTION-OF-GENOME-SCALE-METABOLIC-MODEL), a genome-scale metabolic model of Roseitalea porphyridii. It holds 4 reactions and 2 genes.

1. D-arabinose-5-phosphate aldose-ketose-isomerase, EC 5.3.1.13
   D-Arabinose5-phosphate ⇌ D-Ribulose5-phosphate  (cytosol)

2. phosphoenolpyruvate:D-arabinose-5-phosphate C-(1-carboxyvinyl)transferase (phosphate-hydrolysing, 2-carboxy-2-oxoethyl-forming), EC 2.5.1.55, 4.1.2.16
   H2O + Phosphoenolpyruvate + D-Arabinose5-phosphate → Phosphate + 3-Deoxy-D-manno-octulosonate8-phosphate  (cytosol)
   Genes: NZ_CP036532_1_1804923_1805729

3. 3-Deoxy-D-manno-octulosonate-8-phosphate 8-phosphohydrolase, EC 3.1.3.45
   H2O + 3-Deoxy-D-manno-octulosonate8-phosphate → Phosphate + KDO  (cytosol)

4. CTP:3-deoxy-D-manno-octulosonate cytidylyltransferase, EC 2.7.7.38
   CTP + KDO → PPi + H+ + CMP-KDO  (cytosol)
   Genes: NZ_CP036532_1_723183_723905